Glycolysis in Corallococcus terminator

Class: Carbohydrate degradation. Proteins placed by automatic annotation (unreviewed entries).

Sub-pathway: D-glyceraldehyde 3-phosphate and glycerone phosphate from D-glucose
Step 2 of 4: glucose-6-phosphate isomerase (EC 5.3.1.9). Genes: pgi (D7V88_13005, A0A3A8J0D5)
  alpha-D-glucose 6-phosphate = beta-D-fructose 6-phosphate [RHEA:11816]
Step 3 of 4: 6-phosphofructokinase (EC 2.7.1.11). Genes: pfkA (D7V88_40280, A0A3A8HNV0), pfkA (D7V88_26960, A0A3A8IE43)
  beta-D-fructose 6-phosphate + ATP = beta-D-fructose 1,6-bisphosphate + ADP + H(+) [RHEA:16109]
Step 4 of 4: fructose-bisphosphate aldolase (EC 4.1.2.13). Genes: D7V88_03590 (A0A3A8JDV5)
  beta-D-fructose 1,6-bisphosphate = D-glyceraldehyde 3-phosphate + dihydroxyacetone phosphate [RHEA:14729]

Sub-pathway: D-glyceraldehyde 3-phosphate from glycerone phosphate
Step 1 of 1: triose-phosphate isomerase (EC 5.3.1.1). Genes: tpiA (D7V88_05635, A0A3A8J9P0)
  D-glyceraldehyde 3-phosphate = dihydroxyacetone phosphate [RHEA:18585]

Sub-pathway: pyruvate from D-glyceraldehyde 3-phosphate
Step 2 of 5: phosphoglycerate kinase (EC 2.7.2.3). Genes: pgk (D7V88_05640, A0A3A8JBU6)
  (2R)-3-phosphoglycerate + ATP = (2R)-3-phospho-glyceroyl phosphate + ADP [RHEA:14801]
Step 3 of 5: phosphoglycerate mutase (2,3-diphosphoglycerate-dependent) (EC 5.4.2.11); phosphoglycerate mutase (2,3-diphosphoglycerate-independent) (EC 5.4.2.12). Genes: gpmA (D7V88_33120, A0A3A8HZB5)
  (2R)-2-phosphoglycerate = (2R)-3-phosphoglycerate [RHEA:15901]
Step 4 of 5: phosphopyruvate hydratase (EC 4.2.1.11). Genes: eno (D7V88_10145, A0A3A8JGJ6)
  (2R)-2-phosphoglycerate = phosphoenolpyruvate + H2O [RHEA:10164]
Step 5 of 5: pyruvate kinase (EC 2.7.1.40). Genes: pyk (D7V88_22480, A0A3A8IWT8), pyk (D7V88_06715, A0A3A8JB67)
  pyruvate + ATP = phosphoenolpyruvate + ADP + H(+) [RHEA:18157]
